Pathway: Nucleotide excision repair - Streptomyces qinzhouensis
KEGG pathway sqz03420
Organism: Streptomyces qinzhouensis (Prokaryotes > Bacteria > Actinomycetota > Streptomyces)
Genes are placed on KEGG's reference pathway by orthology. The organism may not use every step.
Class: Genetic Information Processing > Replication and repair

## Genes
* mfd (FQU76_12235): transcription-repair coupling factor [K03723; EC 5.6.2.4]
* uvrA (FQU76_06395): excinuclease ABC subunit UvrA [K03701]
* FQU76_31330: excinuclease ABC subunit UvrA [K03701]
* uvrB (FQU76_06455): excinuclease ABC subunit UvrB [K03702]
* uvrC (FQU76_06365): excinuclease ABC subunit UvrC [K03703]
* pcrA (FQU76_21165): DNA helicase PcrA [K03657; EC 5.6.2.4]
* FQU76_23035: ATP-dependent DNA helicase UvrD2 [K03657; EC 5.6.2.4]
* polA (FQU76_06560): DNA polymerase I [K02335; EC 2.7.7.7]
* ligA (FQU76_24490): NAD-dependent DNA ligase LigA [K01972; EC 6.5.1.2]
* FQU76_13975: DEAD/DEAH box helicase [K10843; EC 5.6.2.4]
